Organism: Aeromonas lusitana. Proteins placed by automatic annotation (unreviewed entries).

Sub-pathway: D-ribose 5-phosphate from beta-D-ribopyranose
Step 1 of 2: D-ribose pyranase (EC 5.4.99.62). Genes: rbsD (CUC44_01630, A0A2M8HDN1)
  beta-D-ribopyranose = beta-D-ribofuranose [RHEA:25432]
Step 2 of 2: ribokinase (EC 2.7.1.15). Genes: rbsK (CUC44_01610, A0A2M8HDN7)
  D-ribose + ATP = D-ribose 5-phosphate + ADP + H(+) [RHEA:13697]

Pathway: D-ribose degradation (carbohydrate metabolism) in Aeromonas lusitana.
